A KEGG organism pathway
Organism: Polymorphobacter sp. PAMC 29334 (Prokaryotes > Bacteria > Alphaproteobacteria > Polymorphobacter)
The steps and any description are KEGG's general ones. This genome's genes are matched to them by orthology.
Only part of this genome's gene assignments is listed here.

Reactions
  3-Hydroxy-L-kynurenine => 3-Hydroxyanthranilate. 3-Hydroxy-L-kynurenine + H2O <=> 3-Hydroxyanthranilate + L-Alanine (R02668, EC 3.7.1.3). Catalysed by kynureninase: kynU (KZX46_17425).
  3-Hydroxyanthranilate => Cinnavalininate. 2 3-Hydroxyanthranilate + 4 Oxygen <=> Cinnavalininate + 2 Superoxide + 2 Hydrogen peroxide + 2 H+ (R02670, EC 1.11.1.21, 1.11.1.6). Catalysed by catalase: KZX46_00190, KZX46_01145, KZX46_03350, KZX46_18120, KZX46_20075; catalase-peroxidase: katG (KZX46_11230).
  Indole-3-acetaldehyde => Indole-3-acetate. Indole-3-acetaldehyde + NAD+ + H2O <=> Indole-3-acetate + NADH + H+ (R02678, EC 1.2.1.3). Catalysed by aldehyde dehydrogenase (NAD+): KZX46_19200.
  3-Indoleacetonitrile => Indole-3-acetate. 3-Indoleacetonitrile + 2 H2O <=> Indole-3-acetate + Ammonia (R03093, EC 3.5.5.1). Catalysed by nitrilase: KZX46_06645, KZX46_12970.
  L-Formylkynurenine => Formylanthranilate. L-Formylkynurenine + H2O <=> Formylanthranilate + L-Alanine (R03936, EC 3.7.1.3). Catalysed by kynureninase: kynU.
  L-Kynurenine => Anthranilate. L-Kynurenine + H2O <=> Anthranilate + L-Alanine (R00987, EC 3.7.1.3). Catalysed by kynureninase: kynU.
  3-Hydroxykynurenamine => 4,8-Dihydroxyquinoline. 3-Hydroxykynurenamine + Oxygen <=> 4,8-Dihydroxyquinoline + Ammonia + Hydrogen peroxide (R04907, EC 1.4.3.4). Catalysed by monoamine oxidase: KZX46_10755, KZX46_11765, KZX46_17355.
  2-Oxoadipate => Glutaryl-CoA. 2-Oxoadipate + CoA + NAD+ <=> Glutaryl-CoA + CO2 + NADH + H+ (R01933, EC 1.2.1.-). Catalysed by dihydrolipoyl dehydrogenase: lpdA (KZX46_15795), lpdA (KZX46_17165); 2-oxoglutarate dehydrogenase E2 component (dihydrolipoamide succinyltransferase): odhB (KZX46_17175).
  Glutaryl-CoA => Crotonoyl-CoA. Glutaryl-CoA + Electron-transferring flavoprotein <=> Crotonoyl-CoA + Reduced electron-transferring flavoprotein + CO2 (R02488, EC 1.3.8.6). Catalysed by glutaryl-CoA dehydrogenase: KZX46_04870.
  Crotonoyl-CoA => (S)-3-Hydroxybutanoyl-CoA. (S)-3-Hydroxybutanoyl-CoA <=> Crotonoyl-CoA + H2O (R03026, EC 4.2.1.17). Catalysed by enoyl-CoA hydratase: KZX46_09505; 3-hydroxyacyl-CoA dehydrogenase / enoyl-CoA hydratase / 3-hydroxybutyryl-CoA epimerase: KZX46_11320.
  (S)-3-Hydroxybutanoyl-CoA => Acetoacetyl-CoA. (S)-3-Hydroxybutanoyl-CoA + NAD+ <=> Acetoacetyl-CoA + NADH + H+ (R01975, EC 1.1.1.35). Catalysed by 3-hydroxyacyl-CoA dehydrogenase / enoyl-CoA hydratase / 3-hydroxybutyryl-CoA epimerase: KZX46_11320.
  Acetoacetyl-CoA => Acetyl-CoA. 2 Acetyl-CoA <=> CoA + Acetoacetyl-CoA (R00238, EC 2.3.1.9). Catalysed by acetyl-CoA C-acetyltransferase: KZX46_04050, KZX46_04230, KZX46_08015, KZX46_08045, KZX46_09345, KZX46_11315, KZX46_15030, KZX46_19010.
  5-Hydroxykynurenamine => 4,6-Dihydroxyquinoline. 5-Hydroxykynurenamine + H2O + Oxygen <=> 4,6-Dihydroxyquinoline + Ammonia + Hydrogen peroxide + H2O (R04908, EC 1.4.3.4). Catalysed by monoamine oxidase: KZX46_10755, KZX46_11765, KZX46_17355.
  Serotonin => 5-Hydroxyindoleacetaldehyde. Serotonin + H2O + Oxygen <=> 5-Hydroxyindoleacetaldehyde + Ammonia + Hydrogen peroxide (R02908, EC 1.4.3.4). Catalysed by monoamine oxidase: KZX46_10755, KZX46_11765, KZX46_17355.
  5-Hydroxyindoleacetaldehyde => 5-Hydroxyindoleacetate. 5-Hydroxyindoleacetaldehyde + NAD+ + H2O <=> 5-Hydroxyindoleacetate + H+ + NADH (R04903, EC 1.2.1.3). Catalysed by aldehyde dehydrogenase (NAD+): KZX46_19200.
  Tryptamine => Indole-3-acetaldehyde. Tryptamine + H2O + Oxygen <=> Indole-3-acetaldehyde + Ammonia + Hydrogen peroxide (R02173, EC 1.4.3.4). Catalysed by monoamine oxidase: KZX46_10755, KZX46_11765, KZX46_17355.

Name of this pathway: Tryptophan metabolism - Polymorphobacter sp. PAMC 29334
KEGG pathway poq00380
Class: Metabolism > Amino acid metabolism
